Urea degradation in Nocardioides seonyuensis

Class: Nitrogen metabolism. Proteins placed by automatic annotation (unreviewed entries).

Sub-pathway: CO(2) and NH(3) from urea (urease route)
Step 1 of 1: urease (EC 3.5.1.5). Genes: ureC (EXE58_13065, A0A4P7IGA5)
  urea + 2 H2O + H(+) = hydrogencarbonate + 2 NH4(+) [RHEA:20557]
